Glycerophospholipid metabolism in Actinopolyspora halophila DSM 43834
Subsystem of EMBL GEMs Actinopolyspora halophila DSM 43834, a genome-scale metabolic model of Actinopolyspora halophila DSM 43834. It holds 72 reactions and 17 genes.
The model file names no subsystems; reactions are grouped by the subsystem or pathway that their identifiers have in BiGG, VMH, KEGG or MetaCyc, so a group may be only a fragment of its pathway.

1. 2-acyl-glycerophospho-ethanolamine acyltransferase (n-C12:0) (2AGPEAT120)
   2-Acyl-sn-glycero-3-phosphoethanolamine (n-C12:0) + ATP + Dodecanoate (n-C12:0) => AMP + Phosphatidylethanolamine (didodecanoyl, n-C12:0) + Diphosphate  (cytosol)

2. 2-acyl-glycerophospho-ethanolamine acyltransferase (n-C14:0) (2AGPEAT140)
   2-Acyl-sn-glycero-3-phosphoethanolamine (n-C14:0) + ATP + Tetradecanoate (n-C14:0) => AMP + Phosphatidylethanolamine (ditetradecanoyl, n-C14:0) + Diphosphate  (cytosol)

3. 2-acyl-glycerophospho-ethanolamine acyltransferase (n-C14:1) (2AGPEAT141)
   2-Acyl-sn-glycero-3-phosphoethanolamine (n-C14:1) + ATP + Tetradecenoate (n-C14:1) => AMP + Phosphatidylethanolamine (ditetradec-7-enoyl, n-C14:1) + Diphosphate  (cytosol)

4. 2-acyl-glycerophospho-ethanolamine acyltransferase (n-C16:1) (2AGPEAT161)
   2-Acyl-sn-glycero-3-phosphoethanolamine (n-C16:1) + ATP + Hexadecenoate (n-C16:1) => AMP + Phosphatidylethanolamine (dihexadec-9enoyl, n-C16:1) + Diphosphate  (cytosol)

5. 2-acyl-glycerophospho-glycerol acyltransferase (n-C12:0) (2AGPGAT120)
   2-Acyl-sn-glycero-3-phosphoglycerol (n-C12:0) + ATP + Dodecanoate (n-C12:0) => AMP + Phosphatidylglycerol (didodecanoyl, n-C12:0) + Diphosphate  (cytosol)

6. 2-acyl-glycerophospho-glycerol acyltransferase (n-C14:0) (2AGPGAT140)
   2-Acyl-sn-glycero-3-phosphoglycerol (n-C14:0) + ATP + Tetradecanoate (n-C14:0) => AMP + Phosphatidylglycerol (ditetradecanoyl, n-C14:0) + Diphosphate  (cytosol)

7. 2-acyl-glycerophospho-glycerol acyltransferase (n-C14:1) (2AGPGAT141)
   2-Acyl-sn-glycero-3-phosphoglycerol (n-C14:1) + ATP + Tetradecenoate (n-C14:1) => AMP + Phosphatidylglycerol (ditetradec-7-enoyl, n-C14:1) + Diphosphate  (cytosol)

8. Acyl-(acyl carrier protein):phosphate acyltransferase (C18:1) (ACPPAT181)
   H+ + Cis-octadec-11-enoyl-[acyl-carrier protein] (n-C18:1) + Phosphate => Acyl carrier protein + Octadecanoyl-phosphate (n-C18:1)  (cytosol)

9. Acylphosphatase (C18:1) (APH181)
   H2O + Octadecanoyl-phosphate (n-C18:1) => 2 H+ + Octadecenoate (n-C18:1) + Phosphate  (cytosol)
   Genes: WP_026152212.1

10. 2-acyl-glycerophospho-ethanolamine acyltransferase (n-C18:1) (2AGPEAT181)
   2-Acyl-sn-glycero-3-phosphoethanolamine (n-C18:1) + ATP + Octadecenoate (n-C18:1) => AMP + Phosphatidylethanolamine (dioctadec-11-enoyl, n-C18:1) + Diphosphate  (cytosol)

11. 2-acyl-glycerophospho-glycerol acyltransferase (n-C18:1) (2AGPGAT181)
   2-Acyl-sn-glycero-3-phosphoglycerol (n-C18:1) + ATP + Octadecenoate (n-C18:1) => AMP + Phosphatidylglycerol (dioctadec-11-enoyl, n-C18:1) + Diphosphate  (cytosol)

12. Aldose reductase (acetol) (ALR4x)
   Acetol + H+ + Nicotinamide adenine dinucleotide - reduced => (R)-Propane-1,2-diol + Nicotinamide adenine dinucleotide  (cytosol)
   Genes: WP_026152483.1

13. Lysophospholipase L2 (2-acylglycerophosphoethanolamine, n-C16:0) (LPLIPAL2E160), EC 3.1.1.5
   2-Acyl-sn-glycero-3-phosphoethanolamine (n-C16:0) + H2O => Sn-Glycero-3-phosphoethanolamine + H+ + Hexadecanoate (n-C16:0)  (cytosol)

14. Glycerophosphodiester phosphodiesterase (Glycerophosphoethanolamine) (GPDDA2), EC 3.1.4.46
   Sn-Glycero-3-phosphoethanolamine + H2O => Ethanolamine + Glycerol 3-phosphate + H+  (cytosol)
   Genes: WP_033376479.1 or WP_051070253.1

15. Glycerol-3-phosphate acyltransferase (C16:0) (G3PAT160), EC 2.3.1.15
   Glycerol 3-phosphate + Palmitoyl-ACP (n-C16:0ACP) => 1-hexadecanoyl-sn-glycerol 3-phosphate + Acyl carrier protein  (cytosol)

16. 1-hexadecanoyl-sn-glycerol 3-phosphate O-acyltransferase (n-C16:0) (AGPAT160), EC 2.3.1.51
   1-hexadecanoyl-sn-glycerol 3-phosphate + Palmitoyl-ACP (n-C16:0ACP) => Acyl carrier protein + 1,2-dihexadecanoyl-sn-glycerol 3-phosphate  (cytosol)
   Genes: WP_017974622.1 or WP_017976196.1

17. CDP-diacylglycerol synthetase (n-C16:0) (DASYN160), EC 2.7.7.41
   CTP + H+ + 1,2-dihexadecanoyl-sn-glycerol 3-phosphate => CDP-1,2-dihexadecanoylglycerol + Diphosphate  (cytosol)
   Genes: WP_017974041.1

18. Phosphatidylglycerol synthase (n-C16:0) (PGSA160), EC 2.7.8.5
   CDP-1,2-dihexadecanoylglycerol + Glycerol 3-phosphate => CMP + H+ + Phosphatidylglycerophosphate (dihexadecanoyl, n-C16:0)  (cytosol)
   Genes: WP_017974133.1 or WP_051070043.1

19. Phosphatidylglycerol phosphate phosphatase (n-C16:0) (PGPP160), EC 3.1.3.27
   H2O + Phosphatidylglycerophosphate (dihexadecanoyl, n-C16:0) => Phosphatidylglycerol (dihexadecanoyl, n-C16:0) + Phosphate  (cytosol)
   Genes: WP_085945793.1

20. Phosphatidylserine syntase (n-C16:0) (PSSA160), EC 2.7.8.8
   CDP-1,2-dihexadecanoylglycerol + L-Serine => CMP + H+ + Phosphatidylserine (dihexadecanoyl, n-C16:0)  (cytosol)
   Genes: WP_017973062.1

21. Phosphatidylserine decarboxylase (n-C16:0) (PSD160), EC 4.1.1.65
   H+ + Phosphatidylserine (dihexadecanoyl, n-C16:0) => CO2 + Phosphatidylethanolamine (dihexadecanoyl, n-C16:0)  (cytosol)
   Genes: WP_017973063.1

22. Phosphatidate phosphatase (n-C16:0) (PAPA160), EC 3.1.3.4
   H2O + 1,2-dihexadecanoyl-sn-glycerol 3-phosphate => 1,2-Diacyl-sn-glycerol (dihexadecanoyl, n-C16:0) + Phosphate  (cytosol)
   Genes: WP_085945793.1

23. Diacylglycerol kinase (n-C16:0) (DAGK160), EC 2.7.1.107
   1,2-Diacyl-sn-glycerol (dihexadecanoyl, n-C16:0) + ATP => ADP + H+ + 1,2-dihexadecanoyl-sn-glycerol 3-phosphate  (cytosol)
   Genes: WP_017973483.1

24. Glycerol-3-phosphate acyltransferase (C16:1) (G3PAT161), EC 2.3.1.15
   Glycerol 3-phosphate + Cis-hexadec-9-enoyl-[acyl-carrier protein] (n-C16:1) => 1-hexadec-9-enoyl-sn-glycerol 3-phosphate + Acyl carrier protein  (cytosol)

25. 1-hexadec-7-enoyl-sn-glycerol 3-phosphate O-acyltransferase (n-C16:1) (AGPAT161), EC 2.3.1.51
   1-hexadec-9-enoyl-sn-glycerol 3-phosphate + Cis-hexadec-9-enoyl-[acyl-carrier protein] (n-C16:1) => Acyl carrier protein + 1,2-dihexadec-9-enoyl-sn-glycerol 3-phosphate  (cytosol)
   Genes: WP_017974622.1

26. CDP-diacylglycerol synthetase (n-C16:1) (DASYN161), EC 2.7.7.41
   CTP + H+ + 1,2-dihexadec-9-enoyl-sn-glycerol 3-phosphate => CDP-1,2-dihexadec-9-enoylglycerol + Diphosphate  (cytosol)

27. Phosphatidylglycerol synthase (n-C16:1) (PGSA161), EC 2.7.8.5
   CDP-1,2-dihexadec-9-enoylglycerol + Glycerol 3-phosphate => CMP + H+ + Phosphatidylglycerophosphate (dihexadec-9-enoyl, n-C16:1)  (cytosol)

28. Phosphatidylglycerol phosphate phosphatase (n-C16:1) (PGPP161), EC 3.1.3.27
   H2O + Phosphatidylglycerophosphate (dihexadec-9-enoyl, n-C16:1) => Phosphatidylglycerol (dihexadec-9-enoyl, n-C16:1) + Phosphate  (cytosol)
   Genes: WP_085945793.1

29. Phosphatidate phosphatase (n-C16:1) (PAPA161)
   H2O + 1,2-dihexadec-9-enoyl-sn-glycerol 3-phosphate => 1,2-Diacyl-sn-glycerol (dihexadec-9-enoyl, n-C16:1) + Phosphate  (cytosol)
   Genes: WP_085945793.1

30. Diacylglycerol kinase (n-C16:1) (DAGK161)
   1,2-Diacyl-sn-glycerol (dihexadec-9-enoyl, n-C16:1) + ATP => ADP + H+ + 1,2-dihexadec-9-enoyl-sn-glycerol 3-phosphate  (cytosol)
   Genes: WP_017973483.1

31. Glycerol-3-phosphate acyltransferase (C18:0) (G3PAT180), EC 2.3.1.15
   Glycerol 3-phosphate + Octadecanoyl-ACP (n-C18:0ACP) => 1-octadecanoyl-sn-glycerol 3-phosphate + Acyl carrier protein  (cytosol)

32. 1-octadecanoyl-sn-glycerol 3-phosphate O-acyltransferase (n-C18:0) (AGPAT180), EC 2.3.1.51
   1-octadecanoyl-sn-glycerol 3-phosphate + Octadecanoyl-ACP (n-C18:0ACP) => Acyl carrier protein + 1,2-dioctadecanoyl-sn-glycerol 3-phosphate  (cytosol)
   Genes: WP_017974622.1

33. CDP-diacylglycerol synthetase (n-C18:0) (DASYN180), EC 2.7.7.41
   CTP + H+ + 1,2-dioctadecanoyl-sn-glycerol 3-phosphate => CDP-1,2-dioctadecanoylglycerol + Diphosphate  (cytosol)

34. Phosphatidylserine syntase (n-C18:0) (PSSA180), EC 2.7.8.8
   CDP-1,2-dioctadecanoylglycerol + L-Serine => CMP + H+ + Phosphatidylserine (dioctadecanoyl, n-C18:0)  (cytosol)
   Genes: WP_017973062.1

35. Phosphatidylserine decarboxylase (n-C18:0) (PSD180), EC 4.1.1.65
   H+ + Phosphatidylserine (dioctadecanoyl, n-C18:0) => CO2 + Phosphatidylethanolamine (dioctadecanoyl, n-C18:0)  (cytosol)
   Genes: WP_017973063.1

36. Phosphatidate phosphatase (n-C18:0) (PAPA180)
   H2O + 1,2-dioctadecanoyl-sn-glycerol 3-phosphate => 1,2-Diacyl-sn-glycerol (dioctadecanoyl, n-C18:0) + Phosphate  (cytosol)
   Genes: WP_085945793.1

37. Diacylglycerol kinase (n-C18:0) (DAGK180)
   1,2-Diacyl-sn-glycerol (dioctadecanoyl, n-C18:0) + ATP => ADP + H+ + 1,2-dioctadecanoyl-sn-glycerol 3-phosphate  (cytosol)
   Genes: WP_017973483.1

38. Glycerol-3-phosphate dehydrogenase (NAD) (G3PD1), EC 1.1.1.94
   Glycerol 3-phosphate + Nicotinamide adenine dinucleotide <=> Dihydroxyacetone phosphate + H+ + Nicotinamide adenine dinucleotide - reduced  (cytosol)
   Genes: WP_017973382.1 or WP_017973985.1 or WP_017976074.1 or WP_017976602.1

39. Phosphatidate phosphatase (periplasmic, n-C12:0) (PAPA120pp)
   H2O + 1,2-didodecanoyl-sn-glycerol 3-phosphate => 1,2-Diacyl-sn-glycerol (didodecanoyl, n-C12:0) + Phosphate  (periplasm)
   Genes: WP_085945793.1

40. Phosphatidate phosphatase (periplasmic, n-C14:0) (PAPA140pp)
   H2O + 1,2-ditetradecanoyl-sn-glycerol 3-phosphate => 1,2-Diacyl-sn-glycerol (ditetradecanoyl, n-C14:0) + Phosphate  (periplasm)
   Genes: WP_085945793.1

41. Phosphatidate phosphatase (periplasmic, n-C14:1) (PAPA141pp)
   H2O + 1,2-ditetradec-7-enoyl-sn-glycerol 3-phosphate => 1,2-Diacyl-sn-glycerol (ditetradec-7-enoyl, n-C14:1) + Phosphate  (periplasm)
   Genes: WP_085945793.1

42. Phosphatidate phosphatase (periplasmic, n-C16:1) (PAPA161pp)
   H2O + 1,2-dihexadec-9-enoyl-sn-glycerol 3-phosphate => 1,2-Diacyl-sn-glycerol (dihexadec-9-enoyl, n-C16:1) + Phosphate  (periplasm)
   Genes: WP_085945793.1

43. Phosphatidate phosphatase (periplasmic, n-C18:0) (PAPA180pp)
   H2O + 1,2-dioctadecanoyl-sn-glycerol 3-phosphate => 1,2-Diacyl-sn-glycerol (dioctadecanoyl, n-C18:0) + Phosphate  (periplasm)
   Genes: WP_085945793.1

44. Phosphatidate phosphatase (periplasmic, n-C18:1) (PAPA181pp)
   H2O + 1,2-dioctadec-11-enoyl-sn-glycerol 3-phosphate => 1,2-Diacyl-sn-glycerol (dioctadec-11-enoyl, n-C18:1) + Phosphate  (periplasm)
   Genes: WP_085945793.1

45. Phosphatidylglycerol phosphate phosphatase (periplasm, n-C16:0) (PGPP160pp), EC 3.1.3.27
   H2O + Phosphatidylglycerophosphate (dihexadecanoyl, n-C16:0) => Phosphatidylglycerol (dihexadecanoyl, n-C16:0) + Phosphate  (periplasm)
   Genes: WP_085945793.1

46. Cardiolipin synthase (periplasmic, n-C16:0) (CLPNS160pp)
   2 Phosphatidylglycerol (dihexadecanoyl, n-C16:0) <=> Cardiolipin (tetrahexadecanoyl, n-C16:0) + Glycerol  (periplasm)

47. Cardiolipin hydrolase (periplasm, n-C16:0) (CLPNH160pp)
   Cardiolipin (tetrahexadecanoyl, n-C16:0) + H2O => H+ + 1,2-dihexadecanoyl-sn-glycerol 3-phosphate + Phosphatidylglycerol (dihexadecanoyl, n-C16:0)  (periplasm)

48. Phosphatidate phosphatase (periplasmic, n-C16:0) (PAPA160pp), EC 3.1.3.4
   H2O + 1,2-dihexadecanoyl-sn-glycerol 3-phosphate => 1,2-Diacyl-sn-glycerol (dihexadecanoyl, n-C16:0) + Phosphate  (periplasm)
   Genes: WP_085945793.1

49. Phospholipase A2 (phosphatidylglycerol, n-C16:0) (periplasm) (PLIPA2G160pp)
   H2O + Phosphatidylglycerol (dihexadecanoyl, n-C16:0) => 1-Acyl-sn-glycero-3-phosphoglycerol (n-C16:0) + H+ + Hexadecanoate (n-C16:0)  (periplasm)

50. Lysophospholipase L1 (2-acylglycerophosphoglycerol, n-C16:0) (periplasm) (LPLIPAL1G160pp)
   1-Acyl-sn-glycero-3-phosphoglycerol (n-C16:0) + H2O => Glycerophosphoglycerol + H+ + Hexadecanoate (n-C16:0)  (periplasm)

51. Phospholipase A1 (phosphatidylethanolamine, n-C12:0) (periplasm) (PLIPA1E120pp)
   H2O + Phosphatidylethanolamine (didodecanoyl, n-C12:0) => 2-Acyl-sn-glycero-3-phosphoethanolamine (n-C12:0) + Dodecanoate (n-C12:0) + H+  (periplasm)

52. Phospholipase A1 (phosphatidylethanolamine, n-C14:0) (periplasm) (PLIPA1E140pp)
   H2O + Phosphatidylethanolamine (ditetradecanoyl, n-C14:0) => 2-Acyl-sn-glycero-3-phosphoethanolamine (n-C14:0) + H+ + Tetradecanoate (n-C14:0)  (periplasm)

53. Phospholipase A1 (phosphatidylethanolamine, n-C14:1) (periplasm) (PLIPA1E141pp)
   H2O + Phosphatidylethanolamine (ditetradec-7-enoyl, n-C14:1) => 2-Acyl-sn-glycero-3-phosphoethanolamine (n-C14:1) + H+ + Tetradecenoate (n-C14:1)  (periplasm)

54. Phospholipase A1 (phosphatidylethanolamine, n-C16:0) (periplasm) (PLIPA1E160pp), EC 3.1.1.32
   H2O + Phosphatidylethanolamine (dihexadecanoyl, n-C16:0) => 2-Acyl-sn-glycero-3-phosphoethanolamine (n-C16:0) + H+ + Hexadecanoate (n-C16:0)  (periplasm)

55. Phospholipase A1 (phosphatidylethanolamine, n-C16:1) (periplasm) (PLIPA1E161pp)
   H2O + Phosphatidylethanolamine (dihexadec-9enoyl, n-C16:1) => 2-Acyl-sn-glycero-3-phosphoethanolamine (n-C16:1) + H+ + Hexadecenoate (n-C16:1)  (periplasm)

56. Phospholipase A1 (phosphatidylethanolamine, n-C18:1) (periplasm) (PLIPA1E181pp)
   H2O + Phosphatidylethanolamine (dioctadec-11-enoyl, n-C18:1) => 2-Acyl-sn-glycero-3-phosphoethanolamine (n-C18:1) + H+ + Octadecenoate (n-C18:1)  (periplasm)

57. Phospholipase A1 (phosphatidylglycerol, n-C12:0) (periplasm) (PLIPA1G120pp)
   H2O + Phosphatidylglycerol (didodecanoyl, n-C12:0) => 2-Acyl-sn-glycero-3-phosphoglycerol (n-C12:0) + Dodecanoate (n-C12:0) + H+  (periplasm)

58. Phospholipase A1 (phosphatidylglycerol, n-C14:0) (periplasm) (PLIPA1G140pp)
   H2O + Phosphatidylglycerol (ditetradecanoyl, n-C14:0) => 2-Acyl-sn-glycero-3-phosphoglycerol (n-C14:0) + H+ + Tetradecanoate (n-C14:0)  (periplasm)

59. Phospholipase A1 (phosphatidylglycerol, n-C14:1) (periplasm) (PLIPA1G141pp)
   H2O + Phosphatidylglycerol (ditetradec-7-enoyl, n-C14:1) => 2-Acyl-sn-glycero-3-phosphoglycerol (n-C14:1) + H+ + Tetradecenoate (n-C14:1)  (periplasm)

60. Phospholipase A1 (phosphatidylglycerol, n-C18:1) (periplasm) (PLIPA1G181pp)
   H2O + Phosphatidylglycerol (dioctadec-11-enoyl, n-C18:1) => 2-Acyl-sn-glycero-3-phosphoglycerol (n-C18:1) + H+ + Octadecenoate (n-C18:1)  (periplasm)

61. Phospholipase A2 (phosphatidylethanolamine, n-C18:0) (periplasm) (PLIPA2E180pp)
   H2O + Phosphatidylethanolamine (dioctadecanoyl, n-C18:0) => 1-Acyl-sn-glycero-3-phosphoethanolamine (n-C18:0) + H+ + Octadecanoate (n-C18:0)  (periplasm)

62. Lysophospholipase L1 (2-acylglycerophosphoethanolamine, n-C18:0) (periplasm) (LPLIPAL1E180pp)
   1-Acyl-sn-glycero-3-phosphoethanolamine (n-C18:0) + H2O => Sn-Glycero-3-phosphoethanolamine + H+ + Octadecanoate (n-C18:0)  (periplasm)

63. Phospholipase A2 (phosphatidylglycerol, n-C16:1) (periplasm) (PLIPA2G161pp)
   H2O + Phosphatidylglycerol (dihexadec-9-enoyl, n-C16:1) => 1-Acyl-sn-glycero-3-phosphoglycerol (n-C16:1) + H+ + Hexadecenoate (n-C16:1)  (periplasm)

64. Lysophospholipase L1 (2-acylglycerophosphoglycerol, n-C16:1) (periplasm) (LPLIPAL1G161pp)
   1-Acyl-sn-glycero-3-phosphoglycerol (n-C16:1) + H2O => Glycerophosphoglycerol + H+ + Hexadecenoate (n-C16:1)  (periplasm)

65. Diacylglycerol kinase (n-C12:0) (DAGK120)
   1,2-Diacyl-sn-glycerol (didodecanoyl, n-C12:0) + ATP => ADP + H+ + 1,2-didodecanoyl-sn-glycerol 3-phosphate  (cytosol)
   Genes: WP_017973483.1

66. Phosphatidate phosphatase (n-C12:0) (PAPA120)
   H2O + 1,2-didodecanoyl-sn-glycerol 3-phosphate => 1,2-Diacyl-sn-glycerol (didodecanoyl, n-C12:0) + Phosphate  (cytosol)
   Genes: WP_085945793.1

67. Diacylglycerol kinase (n-C14:0) (DAGK140)
   1,2-Diacyl-sn-glycerol (ditetradecanoyl, n-C14:0) + ATP => ADP + H+ + 1,2-ditetradecanoyl-sn-glycerol 3-phosphate  (cytosol)
   Genes: WP_017973483.1

68. Phosphatidate phosphatase (n-C14:0) (PAPA140)
   H2O + 1,2-ditetradecanoyl-sn-glycerol 3-phosphate => 1,2-Diacyl-sn-glycerol (ditetradecanoyl, n-C14:0) + Phosphate  (cytosol)
   Genes: WP_085945793.1

69. Diacylglycerol kinase (n-C14:1) (DAGK141)
   1,2-Diacyl-sn-glycerol (ditetradec-7-enoyl, n-C14:1) + ATP => ADP + H+ + 1,2-ditetradec-7-enoyl-sn-glycerol 3-phosphate  (cytosol)
   Genes: WP_017973483.1

70. Phosphatidate phosphatase (n-C14:1) (PAPA141)
   H2O + 1,2-ditetradec-7-enoyl-sn-glycerol 3-phosphate => 1,2-Diacyl-sn-glycerol (ditetradec-7-enoyl, n-C14:1) + Phosphate  (cytosol)
   Genes: WP_085945793.1

71. Diacylglycerol kinase (n-C18:1) (DAGK181)
   1,2-Diacyl-sn-glycerol (dioctadec-11-enoyl, n-C18:1) + ATP => ADP + H+ + 1,2-dioctadec-11-enoyl-sn-glycerol 3-phosphate  (cytosol)
   Genes: WP_017973483.1

72. Phosphatidate phosphatase (n-C18:1) (PAPA181)
   H2O + 1,2-dioctadec-11-enoyl-sn-glycerol 3-phosphate => 1,2-Diacyl-sn-glycerol (dioctadec-11-enoyl, n-C18:1) + Phosphate  (cytosol)
   Genes: WP_085945793.1

Genes: WP_017974622.1, WP_017976196.1, WP_026152483.1, WP_026152212.1, WP_017973483.1, WP_017974041.1, WP_017973382.1, WP_017973985.1, WP_017976074.1, WP_017976602.1, WP_033376479.1, WP_051070253.1, WP_085945793.1, WP_017974133.1, WP_051070043.1, WP_017973063.1, WP_017973062.1